D-alanine biosynthesis in Dokdonella fugitiva

Class: Amino-acid biosynthesis. Proteins placed by automatic annotation (unreviewed entries).

Sub-pathway: D-alanine from L-alanine
Step 1 of 1: alanine racemase (EC 5.1.1.1). Genes: EV148_102127 (A0A4R2ICC5), FHW12_002123 (A0A839F201)
  L-alanine = D-alanine [RHEA:20249]
